Organism: Thellungiella parvula
Source: TparvulaCyc enzyme list, placed on PMN pathways by enzyme name (computationally predicted pathway/genome database)

Steps:
1. UDP-α-D-galactose <=> UDP-α-D-glucose (EC 5.1.3.2)
   enzyme: UDP-glucose 4-epimerase, encoded by TP7G21890, TP1G11340, TP2G00300, TP2G01390, TP6G06520, TP3G05510
   follows step 4
2. β-D-galactopyranose => α-D-galactopyranose (EC 5.1.3.3)
   enzyme: aldose 1-epimerase, encoded by TP3G16070, TP6G28930, TP5G14160
3. α-D-galactopyranose + ATP => H+ + α-D-galactose 1-phosphate + ADP (EC 2.7.1.6)
   enzyme: galactokinase, encoded by TP3G05510
4. UDP-α-D-glucose + α-D-galactose 1-phosphate => UDP-α-D-galactose + α-D-glucopyranose 1-phosphate (EC 2.7.7.12)
   no enzyme is linked to this step in the database
   follows step 1
5. α-D-glucopyranose 1-phosphate <=> D-glucopyranose 6-phosphate (EC 5.4.2.2)
   enzyme: phosphoglucomutase, encoded by TP6G26690, TP1G20650, TP5G25910, TP5G26000, TP5G26100, TP6G14070

Genes (15): TP7G21890, TP1G11340, TP2G00300, TP2G01390, TP6G06520, TP3G05510, TP3G16070, TP6G28930, TP5G14160, TP6G26690, TP1G20650, TP5G25910, TP5G26000, TP5G26100, TP6G14070

The pathway described above is: D-galactose degradation I (Leloir pathway)

Identifier: PWY-6317
Synonyms: Leloir pathway
Pathway class: Galactose Degradation
Linked pathways: β-D-galactopyranose -> lactose degradation III; α-D-glucopyranose 1-phosphate -> glucose and glucose-1-phosphate degradation; D-glucopyranose 6-phosphate -> glycolysis I (from glucose 6-phosphate)
Evidence in the reference record: experimental

Summary (from the reference record of this pathway):
Summary from MetaCyc: The enzymes of the Leloir pathway (here named galactose degradation I (Leloir pathway)) catalyze the conversion of D-galactose to the more metabolically versatile D-glucopyranose 6-phosphate. This pathway is required since galactose itself cannot be used for glycolysis directly. In most organisms five enzymes are required to catalyze this conversion: a galactose-1-epimerase, a galactokinase, a galactose-1-phosphate uridylyltransferase, a UDP-glucose 4-epimerase, and a β-phosphoglucomutase. Galactose-1-epimerase participates by producing the galactokinase substrate α-D-galactose from its β-anomer [PMID 8647345]. The only product of this pathway is β-D-glucose 6-phosphate. The other product, UDP-α-D-glucose, is consumed by galactose-1-phosphate uridylyltransferase, forming a cycle. The cycle requires an initial amount of UDP-α-D-glucose, which is produced by EC 2.7.7.9, UTP—glucose-1-phosphate uridylyltransferase. The only difference between this pathway and the one described in D-galactose degradation V (Leloir pathway) is at the end of the pathway. Here α-D-glucose 1-phosphate first mutarotates spontaneously to form β-D-glucose 1-phosphate, which is converted to β-D-glucose 6-phosphate by EC 5.4.2.6, β-phosphoglucomutase. In D-galactose degradation V (Leloir pathway) α-D-glucose 1-phosphate is converted directly to D-glucopyranose 6-phosphate by the action of EC 5.4.2.2, phosphoglucomutase (α-D-glucose-1,6-bisphosphate-dependent) or EC 5.4.2.5, phosphoglucomutase (glucose-cofactor).
